Prcc
Organism: Rattus norvegicus (translated from human by orthology)
Evidence: text mining, prediction, high-throughput screens or automatic expansion of pathway diagrams; not curated as such by hand
Identifier: A0A9K3Y8G4

Text-mined or predicted regulation:
Transcription factors without a cited paper, each regulates transcription of Prcc: A0A8I5ZMQ8, A6IHU9, Egr1, Fos, Foxa1, Foxp1, Gata2, Gata3, Hnf4a, Mitf, Runx1, Spi1, Tfap2c, Zfp263 [PAZAR, DoRothEA confidence D]; A6IYS9 [ARACNe-GTEx, ReMap, DoRothEA confidence C]; A6KIC0, Foxj2, Myc, Tgif2 [ReMap, DoRothEA confidence D]; E2f4 [ARACNe-GTEx, PAZAR, DoRothEA confidence D]; Esr1, Ets1 [ENCODE-proximal, PAZAR, DoRothEA confidence D]; Six5 [ENCODE-proximal, ReMap, DoRothEA confidence D]